Terpenoid biosynthesis in Aspergillus wentii DTO 134E9

Class: Secondary metabolite biosynthesis. Proteins placed by automatic annotation (unreviewed entries).

Member: 4-hydroxybenzoate polyprenyltransferase (EC 2.5.1.39). Genes: ASPWEDRAFT_100334 (A0A1L9S281)
  an all-trans-polyprenyl diphosphate + 4-hydroxybenzoate = a 4-hydroxy-3-(all-trans-polyprenyl)benzoate + diphosphate [RHEA:44504]
